Organism: Rattus norvegicus (translated from human by orthology)

Regulation collected from pathway and interaction resources:
1. A0A0G2JSI8 regulates transcription of [this gene product] [HTRIdb; PMID 20610535]

Target: Cdc14b
Identifier: A0A8I5ZNF2